Organism: Lichenicola cladoniae. Proteins placed by automatic annotation (unreviewed entries).

Other members. Genes: acpP (HN018_16355, A0A6M8HTA4)

Pathway: KDO(2)-lipid A biosynthesis (glycolipid biosynthesis) in Lichenicola cladoniae.
